Pathway: Butanoate metabolism - Robiginitalea rubriflava IMCC43444
KEGG pathway rrv00650
Organism: Robiginitalea rubriflava IMCC43444
Derived from the reference map by orthology, which does not show that the pathway is active here.
Only part of this genome's gene assignments is listed here.
Class: Metabolism > Carbohydrate metabolism

Reactions
  Pyruvate => (S)-2-Acetolactate. (S)-2-Acetolactate + CO2 <=> 2 Pyruvate (R00226, EC 2.2.1.6). Catalysed by acetolactate synthase I/III small subunit: ilvN (ACT6NU_12950).
